A KEGG organism pathway
Organism: Arthrobacter sp. PAMC25564 (Prokaryotes > Bacteria > Actinomycetota > Arthrobacter)
Projected from a reference pathway through KEGG orthologs, so not all of it need apply to this organism.

Genes
* E5206_08090: 3'-5' exonuclease [K02342; EC 2.7.7.7]
* E5206_09030: exonuclease [K02342; EC 2.7.7.7]
* dnaE (E5206_15525): DNA polymerase III subunit alpha [K02337; EC 2.7.7.7]
* E5206_00815: DNA polymerase III subunit gamma and tau [K02343; EC 2.7.7.7]
* E5206_00015: DNA polymerase III subunit delta' [K02341; EC 2.7.7.7]
* holA (E5206_11995): DNA polymerase III subunit delta [K02340; EC 2.7.7.7]
* E5206_03080: DNA polymerase III subunit beta [K02338; EC 2.7.7.7]
* dnaB (E5206_03415): replicative DNA helicase [K02314; EC 5.6.2.3]
* E5206_16710: DNA primase [K02316; EC 2.7.7.101]
* E5206_03385: single-stranded DNA-binding protein [K03111]
* E5206_09525: single-stranded DNA-binding protein [K03111]
* E5206_10445: single-stranded DNA-binding protein [K03111]
* E5206_18865: ribonuclease HI family protein [K03469; EC 3.1.26.4]
* E5206_10175: ribonuclease HII [K03470; EC 3.1.26.4]
* polA (E5206_13275): DNA polymerase I [K02335; EC 2.7.7.7]
* ligA (E5206_16905): NAD-dependent DNA ligase LigA [K01972; EC 6.5.1.2]

The pathway described above: DNA replication - Arthrobacter sp. PAMC25564
KEGG pathway artp03030
Class: Genetic Information Processing > Replication and repair
